Citric Acid Cycle in Legionella moravica DSM 19234
Subsystem of EMBL GEMs Legionella moravica DSM 19234, a genome-scale metabolic model of Legionella moravica DSM 19234. It holds 11 reactions and 14 genes.
The model file names no subsystems; reactions are grouped by the subsystem or pathway that their identifiers have in BiGG, VMH, KEGG or MetaCyc, so a group may be only a fragment of its pathway.

1. Oxoglutarate dehydrogenase (dihydrolipoamide S-succinyltransferase), EC 2.3.1.61
   CoA + S Succinyldihydrolipoamide -> Succinyl-CoA + Dihydrolipoamide  (cytosol)
   Genes: WP_028383290.1

2. Succinyl-CoA synthetase (ADP-forming), EC 6.2.1.5
   ATP + CoA + Succinate <-> ADP + Phosphate + Succinyl-CoA  (cytosol)
   Genes: WP_028383288.1 and WP_028383289.1

3. Fumarase, EC 4.2.1.2
   Fumarate + H2O <-> L-Malate  (cytosol)
   Genes: WP_028382864.1

4. Malate dehydrogenase, EC 1.1.1.37
   L-Malate + NAD+ <-> H+ + NADH + Oxaloacetate  (cytosol)
   Genes: WP_028384334.1

5. Citrate synthase, EC 2.3.3.3
   Acetyl-CoA + H2O + Oxaloacetate -> Citrate + CoA + H+  (cytosol)
   Genes: WP_028384523.1

6. Aconitase, EC 4.2.1.3
   Citrate <-> Isocitrate  (cytosol)
   Genes: WP_028383449.1

7. Aconitase (half-reaction B, Isocitrate hydro-lyase), EC 4.2.1.3
   Cis-Aconitate + H2O <-> Isocitrate  (cytosol)
   Genes: WP_028383449.1

8. Isocitrate dehydrogenase (NADP), EC 1.1.1.42
   Isocitrate + NADP+ <-> 2-Oxoglutarate + CO2 + NADPH  (cytosol)
   Genes: WP_028385112.1

9. 2-Oxogluterate dehydrogenase, EC 2.3.1.61
   2-Oxoglutarate + CoA + NAD+ -> CO2 + NADH + Succinyl-CoA  (cytosol)
   Genes: WP_028383290.1 and WP_028383291.1 and WP_028384622.1

10. Aconitase (half-reaction A, Citrate hydro-lyase), EC 4.2.1.3
   Citrate <-> Cis-Aconitate + H2O  (cytosol)
   Genes: WP_028383449.1

11. Succinate dehydrogenase, EC 1.3.5.1
   FADH2 + Fumarate -> FAD + Succinate  (cytosol)
   Genes: WP_028383292.1 and WP_028383293.1 and WP_028383294.1 and WP_028383295.1

Genes: WP_028383449.1, WP_028383290.1, WP_028383291.1, WP_028384622.1, WP_028384523.1, WP_028382864.1, WP_028385112.1, WP_028384334.1, WP_028383292.1, WP_028383293.1, WP_028383294.1, WP_028383295.1, WP_028383288.1, WP_028383289.1